Purine nucleoside salvage in Natronococcus pandeyae

Class: Purine metabolism. Proteins placed by automatic annotation (unreviewed entries).

Member: purine-nucleoside phosphorylase (EC 2.4.2.1). Genes: mtnP (CV102_01865, A0A8J8Q7N3)
  a purine D-ribonucleoside + phosphate = a purine nucleobase + alpha-D-ribose 1-phosphate [RHEA:19805]
